Glycerophospholipid metabolism - Anaeromyxobacter paludicola
KEGG pathway apau00564
Organism: Anaeromyxobacter paludicola (Prokaryotes > Bacteria > Myxococcota > Anaeromyxobacter)
Derived from the reference map by orthology, which does not show that the pathway is active here.
Class: Metabolism > Lipid metabolism

[Reactions]
- Phosphatidylserine => Phosphatidylethanolamine. Phosphatidylserine <=> Phosphatidylethanolamine + CO2 (R02055, EC 4.1.1.65). Catalysed by phosphatidylserine decarboxylase: psd (AMPC_09560).
- sn-Glycero-3-phosphocholine => sn-Glycerol 3-phosphate + Choline. sn-Glycero-3-phosphocholine + H2O <=> Choline + sn-Glycerol 3-phosphate (R01030, EC 3.1.4.46). Catalysed by glycerophosphoryl diester phosphodiesterase: AMPC_18200.
- sn-Glycerol 3-phosphate <=> Glycerone phosphate. sn-Glycerol 3-phosphate + NAD+ <=> Glycerone phosphate + NADH + H+ (R00842, EC 1.1.1.94). Catalysed by glycerol-3-phosphate dehydrogenase (NAD(P)+): gpsA (AMPC_32510).
- sn-Glycerol 3-phosphate <=> Glycerone phosphate. sn-Glycerol 3-phosphate + NADP+ <=> Glycerone phosphate + NADPH + H+ (R00844, EC 1.1.1.94). Catalysed by glycerol-3-phosphate dehydrogenase (NAD(P)+): gpsA.
- sn-Glycerol 3-phosphate => 1-Acyl-sn-glycerol 3-phosphate. Acyl phosphate + sn-Glycerol 3-phosphate <=> 1-Acyl-sn-glycerol 3-phosphate + Orthophosphate (R12241, EC 2.3.1.275). Catalysed by acyl phosphate:glycerol-3-phosphate acyltransferase: plsY (AMPC_30050).
- sn-Glycero-3-phosphoethanolamine => Ethanolamine + sn-Glycerol 3-phosphate. sn-Glycero-3-phosphoethanolamine + H2O <=> Ethanolamine + sn-Glycerol 3-phosphate (R01470, EC 3.1.4.46). Catalysed by glycerophosphoryl diester phosphodiesterase: AMPC_18200.
- CDP-diacylglycerol => Phosphatidylglycerophosphate. CDP-diacylglycerol + sn-Glycerol 3-phosphate <=> CMP + Phosphatidylglycerophosphate (R01801, EC 2.7.8.5). Catalysed by CDP-diacylglycerol---glycerol-3-phosphate 3-phosphatidyltransferase: pgsA (AMPC_19700).
- Phosphatidylglycerophosphate => Phosphatidylglycerol. Phosphatidylglycerophosphate + H2O <=> Phosphatidylglycerol + Orthophosphate (R02029, EC 3.1.3.27). Catalysed by phosphatidylglycerophosphatase A: AMPC_35570.
